# Viral protein interaction with cytokine and cytokine receptor - Vulpes lagopus (Arctic fox)
KEGG pathway vlg04061
Organism: Vulpes lagopus (Arctic fox) (Eukaryotes > Animals > Mammals > Carnivora)
Genes are placed on KEGG's reference pathway by orthology. The organism may not use every step.
Class: Environmental Information Processing > Signaling molecules and interaction

Viruses have evolved diverse mechanisms to evade detection and destruction by the immune system, including copying and repurposing host cytokine and cytokine receptor genes. Viral cytokines and cytokine receptors, together with a group of structurally unique, soluble, cytokine-binding or cytokine receptor-binding proteins, represent the three major molecular strategies for subversion and modulation of the host cytokine networks mainly in large DNA viruses. Viral cytokines and cytokine receptor homologs, including other binding proteins, may activate or inhibit cytokine signaling and possibly affect different aspects of immunity.

Interactions and regulation (reference wiring, genes placed by orthology)
  Key: -> activation, -| inhibition, => induced expression, =| repressed expression, --- binding, -+- dissociation, ..> indirect effect, -/- lost interaction, ... state change.
  CCL5 group (CCL5, CCL16, 121473512 [CCL3], 121473704 [CCL3], 121473876 [CCL3], 121473790 [CCL8], 121474180 [CCL14], 121472689 [CCL15_23], 121473547 [CCL13], 121473852 [CCL7]) -> CCR1
  CCL24 group (CCL5, CCL24, CCL26, CCL27, CCL28, 121472689 [CCL15_23], 121473547 [CCL13], 121473852 [CCL7], 121495702 [CCL27]) -> CCR3
  CCL20 -> CCR6
  CCL1 -> CCR8
  CXCL8/121473468 [CXCL1_2_3] -> 121480689 [CXCR1]
  CXCL12 -> CXCR4/ACKR3
  IL10 -> the complex of IL10RB + IL10RA
  TNF -> TNFRSF1A; TNFRSF1B
  LTA -> TNFRSF1A; LTBR; TNFRSF1B; TNFRSF14
  TNFSF14 -> LTBR; TNFRSF14
  CCL17/CCL22/CCL5 -> CCR4
  CXCL8/121473468 [CXCL1_2_3]/121472639 [PPBP] -> 121480684 [CXCR2]
  IL6 -> IL6R
  CCL27 group (CCL27, 121473790 [CCL8], 121473547 [CCL13], 121473852 [CCL7], 121473501 [CCL2], 121495702 [CCL27]) -> CCR2
  CCL25 -> CCR9/ACKR4
  IL2 -> the complex of IL2RG + IL2RB + IL2RA; the complex of IL2RG + IL2RB
  TNFSF10 -> 121471437 [TNFRSF10A_B]
  121473512 [CCL3] group (CCL5, 121473512 [CCL3], 121473704 [CCL3], 121473876 [CCL3], 121473745 [CCL4], 121473790 [CCL8]) -> 121494212 [CCR5]
  CCL27/CCL28/121495702 [CCL27] -> CCR10
  CXCL9 group (CXCL9, CXCL10, CXCL11, CXCL13) -> CXCR3
  CXCL13 -> CXCR5
  121499070 [XCL] -> XCR1
  IL18/IL37 -> the complex of IL18RAP + IL18R1
  CCL19/CCL21 -> ACKR4/CCR7
  CX3CL1 -> CX3CR1
  IL19/IL20/IL24 -> the complex of IL20RB + IL20RA
  IL34 -> CSF1R
  CSF1 -> CSF1R
  IL20/IL24 -> the complex of IL20RB + IL22RA1

Genes
  TNF (121500453): tumor necrosis factor [K03156]
  TNFRSF1A (121480007): tumor necrosis factor receptor superfamily member 1A isoform X1 [K03158]
  LTBR (121479975): lymphotoxin beta receptor TNFR superfamily member 3 [K03159]
  121480689: C-X-C chemokine receptor type 2-like [K04175]
  CCR1 (121494328): C-C chemokine receptor type 1 [K04176]
  CCR2 (121494286): C-C chemokine receptor type 2 isoform X1 [K04177]
  CCR3 (121495751): C-C chemokine receptor type 3 [K04178]
  CCR4 (121479035): C-C chemokine receptor type 4 [K04179]
  121494212: C-C chemokine receptor type 5 isoform X1 [K04180]
  CCR6 (121484834): C-C chemokine receptor type 6 [K04181]
  CCR7 (121472758): C-C chemokine receptor type 7 [K04182]
  CCR8 (121478985): C-C chemokine receptor type 8 [K04183]
  CCR9 (121495452): C-C chemokine receptor type 9 [K04184]
  CCR10 (121473242): C-C chemokine receptor type 10 [K04185]
  ACKR4 (121478820): atypical chemokine receptor 4 [K04186]
  CXCR3 (121483168): C-X-C chemokine receptor type 3 [K04188]
  CXCR4 (121481793): C-X-C chemokine receptor type 4 [K04189]
  CXCR5 (121499543): C-X-C chemokine receptor type 5 [K04190]
  CX3CR1 (121478578): CX3C chemokine receptor 1 [K04192]
  XCR1 (121494313): XC chemokine receptor 1 [K04193]
  ACKR3 (121497408): C-X-C chemokine receptor type 7 (atypical chemokine receptor 3) [K04304]
  TNFSF10 (121477409): tumor necrosis factor ligand superfamily member 10 [K04721]
  121471437: tumor necrosis factor receptor superfamily member 10B-like isoform X1 [K04722]
  121480684: C-X-C chemokine receptor type 2 [K05050]
  IL6R (121488271): interleukin-6 receptor subunit alpha [K05055]
  IL6ST (121496704): interleukin-6 receptor subunit beta isoform X1 [K05060]
  IL2RA (121496900): interleukin-2 receptor subunit alpha isoform X1 [K05068]
  IL2RB (121490488): interleukin-2 receptor subunit beta isoform X1 [K05069]
  IL2RG (121483086): cytokine receptor common subunit gamma isoform X1 [K05070]
  CSF1R (121487635): macrophage colony-stimulating factor 1 receptor [K05090; EC 2.7.10.1]
  IL10RA (121501031): interleukin-10 receptor subunit alpha [K05134]
  IL10RB (121479466): interleukin-10 receptor subunit beta [K05135]
  IL20RA (121480778): interleukin 20 receptor alpha [K05136]
  IL20RB (121478883): interleukin 20 receptor beta [K05137]
  IL22RA1 (121498217): interleukin 22 receptor alpha 1 [K05138]
  TNFRSF1B (121497550): tumor necrosis factor receptor superfamily member 1B [K05141]
  TNFRSF14 (121500784): tumor necrosis factor receptor superfamily member 14 isoform X1 [K05152]
  IL18R1 (121490532): interleukin-18 receptor 1 isoform X1 [K05173]
  IL18RAP (121491455): interleukin-18 receptor accessory protein isoform X1 [K05174]
  IL6 (121474963): interleukin-6 [K05405]
  121473512: regakine-1-like [K05408]
  121473704: C-C motif chemokine 3 [K05408]
  121473876: C-C motif chemokine 3-like [K05408]
  CXCL9 (121493473): C-X-C motif chemokine 9 [K05416]
  IL2 (121492803): interleukin-2 [K05429]
  IL10 (121495475): interleukin-10 [K05443]
  IL19 (121471431): interleukin 19 [K05444]
  CSF1 (121487528): macrophage colony-stimulating factor 1 isoform X1 [K05453]
  LTA (121484710): lymphotoxin-alpha [K05468]
  TNFSF14 (121495476): tumor necrosis factor ligand superfamily member 14 [K05477]
  IL18 (121499279): interleukin 18 [K05482]
  IL37 (121491662): interleukin 37 [K05485]
  121473468: permeability factor 2-like [K05505]
  121499070: C motif chemokine [K05507]
  CX3CL1 (121498104): C-X3-C motif chemokine 1 [K05508]
  121473852: C-C motif chemokine 7 [K05509]
  121472689: C-C motif chemokine 15/23 [K05511]
  CCL19 (121495898): C-C motif chemokine 19 [K05512]
  CCL28 (121488162): C-C motif chemokine 28 [K05513]
  CCL1 (121472637): C-C motif chemokine 1 [K05514]
  121472639: platelet basic protein [K10029]
  CXCL8 (121473554): interleukin-8 [K10030]
  CXCL12 (121484208): stromal cell-derived factor 1 isoform X1 [K10031]
  CXCL13 (121493700): C-X-C motif chemokine 13 [K10032]
  CXCL14 (121496218): C-X-C motif chemokine 14 [K10033]
  CCL5 (121472749): C-C motif chemokine 5 [K12499]
  CXCL10 (121492480): C-X-C motif chemokine 10 [K12671]
  CXCL11 (121492481): C-X-C motif chemokine 11 [K12672]
  121473745: C-C motif chemokine 4 [K12964]
  CCL25 (121494611): C-C motif chemokine 25 [K13072]
  121473501: C-C motif chemokine 2 [K14624]
  CCL20 (121496495): C-C motif chemokine 20 [K14625]
  CCL21 (121495490): C-C motif chemokine 21 [K16062]
  121473547: C-C motif chemokine 13 [K16595]
  121473790: C-C motif chemokine 8 [K16596]
  CCL27 (121495700): C-C motif chemokine 27 [K16598]
  121495702: C-C motif chemokine 27 [K16598]
  CCL17 (121496579): C-C motif chemokine 17 [K21083]
  121474180: C-C motif chemokine 14 [K21092]
  CCL16 (121474179): C-C motif chemokine 16 [K21093]
  CCL22 (121497993): C-C motif chemokine 22 [K21095]
  CCL26 (121487675): C-C motif chemokine 26 [K21096]
  CCL24 (121486126): C-C motif chemokine 24 [K21097]
  IL34 (121500617): interleukin 34 [K22633]
  IL20 (121473505): interleukin 20 [K22667]
  IL24 (121487941): interleukin 24 [K22668]
